One subsystem of EMBL GEMs Streptomyces hokutonensis R1 NS 10, a genome-scale metabolic model of Streptomyces hokutonensis R1 NS 10: 17 reactions and 22 genes.
The model file names no subsystems; reactions are grouped by the subsystem or pathway that their identifiers have in BiGG, VMH, KEGG or MetaCyc, so a group may be only a fragment of its pathway.

reaction | equation | compartment | EC | gene rule | PMID
Allantoate amidinohydrolase  reversible | Allantoate + H2O ⇌ (-)-Ureidoglycolate + Urea | cytosol | 3.5.3.4 | WP_019066719.1 or WP_026178927.1 | -
Phosphoribosylpyrophosphate synthetase | ATP + Alpha-D-Ribose 5-phosphate ⇌ AMP + H+ + 5-Phospho-alpha-D-ribose 1-diphosphate | cytosol | 2.7.6.1 | WP_019066634.1 or WP_019068509.1 | -
ATP phosphoribosyltransferase | ATP + 5-Phospho-alpha-D-ribose 1-diphosphate → Diphosphate + 1-(5-Phosphoribosyl)-ATP | cytosol | 2.4.2.17 | WP_019066449.1 | -
Phosphoribosyl-ATP pyrophosphatase | H2O + 1-(5-Phosphoribosyl)-ATP → H+ + Diphosphate + 1-(5-Phosphoribosyl)-AMP | cytosol | 3.6.1.31 | WP_018534786.1 | -
Phosphoribosyl-AMP cyclohydrolase | H2O + 1-(5-Phosphoribosyl)-AMP → 1-(5-Phosphoribosyl)-5-[(5-phosphoribosylamino)methylideneamino]imidazole-4-carboxamide | cytosol | 3.5.4.19 | WP_019067712.1 | -
1-(5-phosphoribosyl)-5-[(5-phosphoribosylamino)methylideneamino)imidazole-4-carboxamide isomerase | 1-(5-Phosphoribosyl)-5-[(5-phosphoribosylamino)methylideneamino]imidazole-4-carboxamide ⇌ 5-[(5-phospho-1-deoxyribulos-1-ylamino)methylideneamino]-1-(5-phosphoribosyl)imidazole-4-carboxamide | cytosol | 5.3.1.16 | WP_019067718.1 | -
Imidazole-glycerol-3-phosphate synthase | L-Glutamine + 5-[(5-phospho-1-deoxyribulos-1-ylamino)methylideneamino]-1-(5-phosphoribosyl)imidazole-4-carboxamide → 5-Amino-1-(5-Phospho-D-ribosyl)imidazole-4-carboxamide + D-erythro-1-(Imidazol-4-yl)glycerol 3-phosphate + L-Glutamate + H+ | cytosol | 4.1.3.- | WP_019067716.1 | -
Imidazoleglycerol-phosphate dehydratase | D-erythro-1-(Imidazol-4-yl)glycerol 3-phosphate → H2O + 3-(Imidazol-4-yl)-2-oxopropyl phosphate | cytosol | 4.2.1.19 | WP_019062289.1 | -
Histidinol-phosphate transaminase | L-Glutamate + 3-(Imidazol-4-yl)-2-oxopropyl phosphate → 2-Oxoglutarate + L-Histidinol phosphate | cytosol | 2.6.1.9 | WP_019067381.1 or WP_019073409.1 or WP_043259390.1 | -
Histidinol-phosphatase | H2O + L-Histidinol phosphate → L-Histidinol + Phosphate | cytosol | 3.1.3.15 | WP_019071266.1 | -
Histidinol dehydrogenase | H2O + L-Histidinol + 2 NAD+ → 3 H+ + L-Histidine + 2 NADH | cytosol | 1.1.1.23 | WP_019067722.1 or WP_019068963.1 | -
Histidase r | L-Histidine → Ammonium + Urocanate | cytosol | 4.3.1.3 | WP_019065791.1 or WP_019066706.1 or WP_026179181.1 | -
Urocanase | H2O + Urocanate → 4-Imidazolone-5-propanoate | cytosol | 4.2.1.49 | WP_026178229.1 | -
Imidazolonepropionase | H2O + 4-Imidazolone-5-propanoate → H+ + N-Formimidoyl-L-glutamate | cytosol | 3.5.2.7 | WP_019066721.1 | -
Formimidoylglutamase | H+ + H2O + N-Formimidoyl-L-glutamate → L-Glutamate + Formamide | cytosol | 3.5.3.8 | - | -
FORGLUIH | 2 H+ + H2O + N-Formimidoyl-L-glutamate → Ammonia + N-Formyl-L-glutamate | cytosol | 3.5.3.13 | WP_019066720.1 | -
N-Formyl-L-glutamate amidohydrolase | H2O + N-Formyl-L-glutamate → Formate + L-Glutamate + 2 H+ | cytosol | 3.5.1.68 | - | -

Genes: WP_019066719.1, WP_026178927.1, WP_019066449.1, WP_019066720.1, WP_019065791.1, WP_019066706.1, WP_026179181.1, WP_019067722.1, WP_019068963.1, WP_019071266.1, WP_019067381.1, WP_019073409.1, WP_043259390.1, WP_019067716.1, WP_019062289.1, WP_019066721.1, WP_019067712.1, WP_018534786.1, WP_019067718.1, WP_019066634.1, WP_019068509.1, WP_026178229.1

Subsystem: Histidine metabolism